MapMan bin: Vesicle trafficking > Golgi-ER retrograde trafficking > protein cargo receptor activities > cargo receptor (ERV-A)
Species: Daucus carota
Database: MapMan bin assignment (PLAZA 5.0)
Identifier: 22.2.2.1
Parent bin: Vesicle trafficking > Golgi-ER retrograde trafficking > protein cargo receptor activities

Genes assigned to this bin (3):
- DCAR_008718
- DCAR_009828
- DCAR_013330
